EMBL GEMs Pontibacillus chungwhensis BH030062: Glycerolipid metabolism
Organism: Pontibacillus chungwhensis BH030062
3 reactions and 7 genes.
The model file names no subsystems; reactions are grouped by the subsystem or pathway that their identifiers have in BiGG, VMH, KEGG or MetaCyc, so a group may be only a fragment of its pathway.

reaction | equation | compartment | EC | gene rule | PMID
ALCD19y: Alcohol dehydrogenase  glycerol  NADP | D-Glyceraldehyde + H+ + NADPH => Glycerol + NADP+ | cytosol | 1.1.1.72 | WP_036780343.1 or WP_036781118.1 | -
DHAK: Dihydroxyacetone kinase | ATP + Dihydroxyacetone => ADP + Dihydroxyacetone phosphate + H+ | cytosol | 2.7.1.29 | WP_036782299.1 | -
GLYALDDr: D-Glyceraldehyde dehydrogenase | D-Glyceraldehyde + H2O + NAD+ => (R)-Glycerate + 2 H+ + NADH | cytosol | 1.2.1.3 | WP_036779121.1 or WP_036779603.1 or WP_036781985.1 or WP_036784182.1 | -

Genes: WP_036780343.1, WP_036781118.1, WP_036782299.1, WP_036779121.1, WP_036779603.1, WP_036781985.1, WP_036784182.1